Alternate Carbon Metabolism in Rhizobium oryzae B4P
Subsystem of EMBL GEMs Rhizobium oryzae B4P, a genome-scale metabolic model of Rhizobium oryzae B4P. It holds 115 reactions and 112 genes.
The model file names no subsystems; reactions are grouped by the subsystem or pathway that their identifiers have in BiGG, VMH, KEGG or MetaCyc, so a group may be only a fragment of its pathway.

1. 2-dehydro-D-gluconate reductase (NADH)
   H+ + Nicotinamide adenine dinucleotide - reduced + 2-Dehydro-D-gluconate => D-Gluconate + Nicotinamide adenine dinucleotide  (cytosol)
   Genes: WP_085424806.1

2. 5-dehydro-D-gluconate reductase, EC 1.1.1.69
   5-Dehydro-D-gluconate + H+ + Nicotinamide adenine dinucleotide phosphate - reduced <=> D-Gluconate + Nicotinamide adenine dinucleotide phosphate  (cytosol)
   Genes: WP_085421153.1

3. Gluconokinase, EC 2.7.1.12
   ATP + D-Gluconate => 6-Phospho-D-gluconate + ADP + H+  (cytosol)
   Genes: WP_085423370.1

4. 2-dehydro-D-gluconate reductase (NADPH), EC 1.1.1.215
   H+ + Nicotinamide adenine dinucleotide phosphate - reduced + 2-Dehydro-D-gluconate => D-Gluconate + Nicotinamide adenine dinucleotide phosphate  (cytosol)
   Genes: WP_085424806.1

5. 2hh24dd hydratase
   H2O + 2-Hydroxyhepta-2-4-dienedioate => 2,4-Dihydroxyhept-2-enedioate  (cytosol)

6. 2,4-dihydroxyhept-2-ene-1,7-dioic acid aldolase, EC 4.1.2.52
   2,4-Dihydroxyhept-2-enedioate => Pyruvate + Succinic semialdehyde  (cytosol)
   Genes: WP_085422824.1 or (WP_085419836.1 and WP_085422824.1)

7. 2-dehydro-3-deoxy-6-phosphogalactonate aldolase, EC 4.1.2.55
   2-Dehydro-3-deoxy-D-galactonate 6-phosphate <=> Glyceraldehyde 3-phosphate + Pyruvate  (cytosol)
   Genes: WP_085424787.1

8. Tagatose-bisphosphate aldolase, EC 4.1.2.40
   D-Tagatose 1,6-biphosphate <=> Dihydroxyacetone phosphate + Glyceraldehyde 3-phosphate  (cytosol)
   Genes: WP_085421361.1

9. Glycerol-3-phosphate dehydrogenase (NADP), EC 1.1.1.94
   Glycerol 3-phosphate + Nicotinamide adenine dinucleotide phosphate <=> Dihydroxyacetone phosphate + H+ + Nicotinamide adenine dinucleotide phosphate - reduced  (cytosol)
   Genes: WP_085419674.1

10. Rhamnulose-1-phosphate aldolase, EC 4.1.2.19
   L-Rhamnulose 1-phosphate <=> Dihydroxyacetone phosphate + L-Lactaldehyde  (cytosol)

11. Lactaldehyde dehydrogenase, EC 1.2.1.22
   H2O + L-Lactaldehyde + Nicotinamide adenine dinucleotide => 2 H+ + L-Lactate + Nicotinamide adenine dinucleotide - reduced  (cytosol)
   Genes: WP_085420712.1 or WP_085424489.1 or WP_085425129.1

12. Lacaldehyde reductase (S-propane-1,2-diol forming), EC 1.1.1.77
   H+ + L-Lactaldehyde + Nicotinamide adenine dinucleotide - reduced <=> (S)-Propane-1,2-diol + Nicotinamide adenine dinucleotide  (cytosol)
   Genes: WP_085421684.1

13. Methylisocitrate lyase, EC 4.1.3.30
   Methylisocitrate <=> Pyruvate + Succinate  (cytosol)
   Genes: WP_085420741.1 or WP_085422159.1

14. Arabinose-5-phosphate isomerase, EC 5.3.1.13
   D-Ribulose 5-phosphate <=> D-Arabinose 5-phosphate  (cytosol)
   Genes: WP_085420184.1 or WP_085424468.1

15. N-acetylmuramate 6-phosphate hydrolase, EC 4.2.1.126
   N-acetylmuramate 6-phosphate + H2O => N-Acetyl-D-glucosamine 6-phosphate + D-Lactate  (cytosol)
   Genes: WP_085424791.1

16. N-acetylglucosamine-6-phosphate deacetylase, EC 3.5.1.25
   N-Acetyl-D-glucosamine 6-phosphate + H2O => Acetate + D-Glucosamine 6-phosphate  (cytosol)
   Genes: WP_085421863.1 or WP_085422542.1

17. Glucosamine-6-phosphate deaminase, EC 3.5.99.6
   D-Glucosamine 6-phosphate + H2O => D-Fructose 6-phosphate + Ammonium  (cytosol)
   Genes: WP_085421354.1 or WP_085422540.1

18. Mannose-6-phosphate isomerase, EC 5.3.1.8
   D-Mannose 6-phosphate <=> D-Fructose 6-phosphate  (cytosol)
   Genes: WP_085421461.1

19. Sorbitol-6-phosphate dehydrogenase, EC 1.1.1.140
   Nicotinamide adenine dinucleotide + D-Sorbitol 6-phosphate <=> D-Fructose 6-phosphate + H+ + Nicotinamide adenine dinucleotide - reduced  (cytosol)
   Genes: WP_085424846.1

20. N-acetylmannosamine 6-phosphate epimerase, EC 5.1.3.9
   N-Acetyl-D-mannosamine 6-phosphate <=> N-Acetyl-D-glucosamine 6-phosphate  (cytosol)

21. N-Acetylneuraminate lyase, EC 4.1.3.3
   N-Acetylneuraminate => N-Acetyl-D-mannosamine + Pyruvate  (cytosol)
   Genes: WP_085420652.1

22. N-acetyl-D-mannosamine kinase, EC 2.7.1.60
   N-Acetyl-D-mannosamine + ATP => N-Acetyl-D-mannosamine 6-phosphate + ADP + H+  (cytosol)

23. Adenosine hydrolase, EC 3.2.2.8
   Adenosine + H2O => Adenine + D-Ribose  (cytosol)
   Genes: WP_085424537.1

24. Ribokinase, EC 2.7.1.15
   ATP + D-Ribose => ADP + H+ + Alpha-D-Ribose 5-phosphate  (cytosol)
   Genes: WP_085421356.1 or WP_085421362.1 or WP_085421698.1 or WP_085422144.1

25. Phosphopentomutase, EC 5.4.2, 5.4.2.2, 5.4.2.7
   Alpha-D-Ribose 1-phosphate <=> Alpha-D-Ribose 5-phosphate  (cytosol)
   Genes: WP_085420224.1 or WP_085421988.1

26. Alcohol dehydrogenase (glycerol), EC 1.1.1.72
   D-Glyceraldehyde + H+ + Nicotinamide adenine dinucleotide - reduced <=> Glycerol + Nicotinamide adenine dinucleotide  (cytosol)
   Genes: WP_085424489.1 or WP_085424692.1

27. Glycerol dehydrogenase, EC 1.1.1.6
   Glycerol + Nicotinamide adenine dinucleotide => Dihydroxyacetone + H+ + Nicotinamide adenine dinucleotide - reduced  (cytosol)
   Genes: WP_085423608.1

28. Glycerol kinase, EC 2.7.1.30
   ATP + Glycerol => ADP + Glycerol 3-phosphate + H+  (cytosol)
   Genes: WP_085425017.1

29. Glycerol-3-phosphatase, EC 3.1.3.21
   Glycerol 3-phosphate + H2O => Glycerol + Phosphate  (cytosol)
   Genes: WP_085424574.1

30. Alcohol dehydrogenase (butanol), EC 1.1.1, 1.1.1.-
   Nicotinamide adenine dinucleotide + Butanol <=> Butanal + H+ + Nicotinamide adenine dinucleotide - reduced  (cytosol)
   Genes: WP_085424692.1

31. Aldehyde dehydrogenase (butanal, NAD)
   Butanal + H2O + Nicotinamide adenine dinucleotide => Butyrate (n-C4:0) + 2 H+ + Nicotinamide adenine dinucleotide - reduced  (cytosol)
   Genes: WP_085425129.1

32. Allantoate amidohydrolase, EC 3.5.3.9
   Allantoate + 2 H+ + 2 H2O => CO2 + 2 Ammonium + (-)-Ureidoglycolate  (cytosol)
   Genes: WP_085420707.1 or WP_085423942.1

33. L-fucose isomerase, EC 5.3.1.3
   D Arabinose <=> D-Ribulose  (cytosol)
   Genes: WP_085422124.1

34. 3,5-cyclic-nucleotide phosphodiesterase
   H2O + Cyclic diguanosine monophosphate => H+ + 5-Phosphoguanylyl(3->5)guanosine  (cytosol)
   Genes: WP_085420026.1 or WP_085420411.1 or WP_085420578.1 or WP_085424503.1 or WP_085424907.1 or WP_085424923.1 or WP_085424925.1

35. Cytidine hydrolase, EC 3.2.2.8
   Cytidine + H2O => Cytosine + D-Ribose  (cytosol)
   Genes: WP_085421693.1 or WP_085424537.1

36. Deoxyribokinase, EC 2.7.1.15
   ATP + Deoxyribose => 2-Deoxy-D-ribose 5-phosphate + ADP + H+  (cytosol)
   Genes: WP_085423317.1

37. Deoxyribose-phosphate aldolase, EC 4.1.2.4
   2-Deoxy-D-ribose 5-phosphate => Acetaldehyde + Glyceraldehyde 3-phosphate  (cytosol)
   Genes: WP_085421984.1

38. Aldehyde dehydrogenase (acetaldehyde, NAD), EC 1.2.1.5
   Acetaldehyde + H2O + Nicotinamide adenine dinucleotide => Acetate + 2 H+ + Nicotinamide adenine dinucleotide - reduced  (cytosol)
   Genes: WP_085420712.1 or WP_085421508.1 or WP_085424775.1 or WP_085425129.1

39. Phosphopentomutase 2 (deoxyribose), EC 5.4.2.7
   2-Deoxy-D-ribose 1-phosphate <=> 2-Deoxy-D-ribose 5-phosphate  (cytosol)
   Genes: WP_085421988.1

40. Beta-fructofuranosidase, EC 3.2.1.26
   H2O + Sucrose 6-phosphate => D-Fructose + D-Glucose 6-phosphate  (cytosol)

41. Hexokinase (D-fructose:ATP), EC 2.7.1.4
   ATP + D-Fructose => ADP + D-Fructose 6-phosphate + H+  (cytosol)
   Genes: WP_085420646.1 or WP_085422214.1

42. Xylose isomerase, EC 5.3.1.5
   D-Glucose <=> D-Fructose  (cytosol)
   Genes: WP_085420288.1

43. Fructoselysine phosphate deglycase
   Fructoselysine Phosphate + H2O <=> D-Glucose 6-phosphate + L-Lysine  (cytosol)
   Genes: WP_085420952.1

44. Phosphoglucomutase, EC 5.4.2.5
   D-Glucose 1-phosphate <=> D-Glucose 6-phosphate  (cytosol)
   Genes: WP_085421793.1

45. Alpha,alpha-trehalose-phosphate synthase (UDP-forming), EC 2.4.1.15
   D-Glucose 6-phosphate + UDPglucose => H+ + Alpha,alpha'-Trehalose 6-phosphate + UDP  (cytosol)
   Genes: WP_085422090.1

46. Trehalose-6-phosphate hydrolase, EC 3.2.1.93
   H2O + Alpha,alpha'-Trehalose 6-phosphate => D-Glucose 6-phosphate + D-Glucose  (cytosol)
   Genes: WP_085421128.1 or WP_085422536.1

47. Trehalose-phosphatase, EC 3.1.3.12
   H2O + Alpha,alpha'-Trehalose 6-phosphate => Phosphate + Trehalose  (cytosol)
   Genes: WP_085422091.1

48. Maltose trehalose isomerase, EC 5.4.99.16
   Trehalose <=> Maltose  (cytosol)
   Genes: WP_085420023.1 or WP_085422535.1

49. Formyl-CoA Transferase, EC 2.8.3.16
   Formyl-CoA + Oxalate <=> Formate + Oxalyl-CoA  (cytosol)
   Genes: WP_085420549.1 or WP_085420905.1 or WP_085424685.1

50. Fructoselysine Kinase
   ATP + Fructoselysine => ADP + Fructoselysine Phosphate + H+  (cytosol)
   Genes: WP_085420953.1

51. Glycerol-2-phosphate phosphatase, EC 3.1.3.19
   Glycerol 2-phosphate + H2O => Glycerol + Phosphate  (cytosol)
   Genes: WP_085420152.1

52. Galactarate dehydratase, EC 4.2.1.42
   D-Galactarate => 5-Dehydro-4-deoxy-D-glucarate + H2O  (cytosol)
   Genes: WP_085422293.1

53. 5-dehydro-4-deoxyglucarate aldolase, EC 4.1.2.20
   5-Dehydro-4-deoxy-D-glucarate => 2-Hydroxy-3-oxopropanoate + Pyruvate  (cytosol)
   Genes: WP_085419836.1 or WP_085420920.1

54. Hydroxypyruvate isomerase, EC 5.3.1.22
   Hydroxypyruvate <=> 2-Hydroxy-3-oxopropanoate  (cytosol)
   Genes: WP_085421182.1

55. Tartronate semialdehyde reductase, EC 1.1.1.60
   2-Hydroxy-3-oxopropanoate + H+ + Nicotinamide adenine dinucleotide - reduced <=> (R)-Glycerate + Nicotinamide adenine dinucleotide  (cytosol)
   Genes: WP_085423789.1 or WP_085424294.1

56. Galactonate dehydratase, EC 4.2.1.6
   D-Galactonate => 2-Dehydro-3-deoxy-D-galactonate + H2O  (cytosol)
   Genes: WP_085421150.1 or WP_085424787.1

57. 2-dehydro-3-deoxygalactonokinase, EC 2.7.1.58
   2-Dehydro-3-deoxy-D-galactonate + ATP => 2-Dehydro-3-deoxy-D-galactonate 6-phosphate + ADP + H+  (cytosol)
   Genes: WP_085424785.1

58. A-galactosidase (melibiose), EC 3.2.1.22
   H2O + Melibiose => D-Galactose + D-Glucose  (cytosol)
   Genes: WP_085420568.1

59. Galactokinase, EC 2.7.1.6
   ATP + D-Galactose <=> ADP + Alpha-D-Galactose 1-phosphate + H+  (cytosol)

60. Glucarate dehydratase, EC 4.2.1.40
   D-Glucarate => 5-Dehydro-4-deoxy-D-glucarate + H2O  (cytosol)
   Genes: WP_085424784.1

61. Glucuronate isomerase (D-glucuronate), EC 5.3.1.12
   D-Glucuronate <=> D-Fructuronate  (cytosol)

62. Mannonate oxidoreductase, EC 1.1.1.57
   D-Mannonate + Nicotinamide adenine dinucleotide <=> D-Fructuronate + H+ + Nicotinamide adenine dinucleotide - reduced  (cytosol)
   Genes: WP_085422284.1

63. Hexokinase (D-mannose:ATP), EC 2.7.1.7
   ATP + D-Mannose => ADP + H+ + D-Mannose 6-phosphate  (cytosol)
   Genes: WP_085420646.1

64. Hydroxypyruvate reductase (NADH), EC 1.1.1.81
   H+ + Hydroxypyruvate + Nicotinamide adenine dinucleotide - reduced => (R)-Glycerate + Nicotinamide adenine dinucleotide  (cytosol)
   Genes: WP_085420097.1 or WP_085420875.1 or WP_085421912.1 or WP_085421963.1 or WP_085422223.1 or WP_085424806.1

65. Hydroxypyruvate reductase (NADPH), EC 1.1.1.81
   H+ + Hydroxypyruvate + Nicotinamide adenine dinucleotide phosphate - reduced => (R)-Glycerate + Nicotinamide adenine dinucleotide phosphate  (cytosol)
   Genes: WP_085421963.1 or WP_085424806.1

66. Acetyl-CoA:hexanoate-CoA transferase, EC 2.8.3.8
   Acetyl-CoA + Hexanoate (n-C6:0) => Acetate + Hexanoyl-CoA (n-C6:0CoA)  (cytosol)

67. L-idonate 5-dehydrogenase, EC 1.1.1.366
   5-Dehydro-D-gluconate + H+ + Nicotinamide adenine dinucleotide - reduced <=> L-Idonate + Nicotinamide adenine dinucleotide  (cytosol)
   Genes: WP_085421154.1

68. L-indonate 5-dehydrogenase (NADP), EC 1.1.1.264
   5-Dehydro-D-gluconate + H+ + Nicotinamide adenine dinucleotide phosphate - reduced => L-Idonate + Nicotinamide adenine dinucleotide phosphate  (cytosol)
   Genes: WP_085421154.1

69. Ketoinositol reductase
   Myo-Inositol + Nicotinamide adenine dinucleotide phosphate <=> H+ + Nicotinamide adenine dinucleotide phosphate - reduced + 2-Inosose  (cytosol)
   Genes: WP_085421872.1 or WP_085422548.1

70. B-galactosidase, EC 3.2.1.23
   H2O + Lactose => D-Galactose + D-Glucose  (periplasm)

71. Malate decarboxylating oxidoreductase (decarboxylating), EC 1.1.1.83
   D-Malate + Nicotinamide adenine dinucleotide => CO2 + Nicotinamide adenine dinucleotide - reduced + Pyruvate  (cytosol)

72. 2-methylcitrate dehydratase, EC 4.2.1.79
   2-Methylcitrate => Cis-2-Methylaconitate + H2O  (cytosol)
   Genes: WP_085421168.1

73. 2-methylisocitrate dehydratase, EC 4.2.1.99
   Cis-2-Methylaconitate + H2O <=> Methylisocitrate  (cytosol)
   Genes: WP_085419709.1

74. Maltodextrin glucosidase (maltoheptaose), EC 3.2.1.20
   H2O + Maltoheptaose => D-Glucose + Maltohexaose  (cytosol)
   Genes: WP_085421128.1

75. Maltodextrin glucosidase (maltohexaose), EC 3.2.1.20
   H2O + Maltohexaose => D-Glucose + Maltopentaose  (cytosol)
   Genes: WP_085421128.1

76. Maltodextrin glucosidase (maltopentaose), EC 3.2.1.74
   H2O + Maltopentaose => D-Glucose + Maltotetraose  (cytosol)
   Genes: WP_085421128.1

77. Maltodextrin glucosidase (maltotetraose)
   H2O + Maltotetraose => D-Glucose + Maltotriose  (cytosol)
   Genes: WP_085421128.1

78. Maltodextrin glucosidase (maltotriose), EC 3.2.1.20
   H2O + Maltotriose => D-Glucose + Maltose  (cytosol)
   Genes: WP_085421128.1

79. Maltooligosyltrehalose synthase (maltotetraose)
   Maltotetraose => Maltosyltrehalose  (cytosol)
   Genes: WP_085420086.1

80. Maltooligosyltrehalose trehalohydrolase (maltosyltrehalose)
   H2O + Maltosyltrehalose => Maltose + Trehalose  (cytosol)
   Genes: WP_085420765.1

81. Maltooligosyltrehalose synthase (maltopentaose)
   Maltopentaose => Maltotriosyltrehalose  (cytosol)
   Genes: WP_085420086.1

82. Maltooligosyltrehalose trehalohydrolase (maltotriosyltrehalose)
   H2O + Maltotriosyltrehalose => Maltotriose + Trehalose  (cytosol)
   Genes: WP_085420765.1

83. Maltooligosyltrehalose synthase (maltohexaose)
   Maltohexaose => Maltotetraosyltrehalose  (cytosol)
   Genes: WP_085420086.1

84. Maltooligosyltrehalose trehalohydrolase (maltotetraosyltrehalose)
   H2O + Maltotetraosyltrehalose => Maltotetraose + Trehalose  (cytosol)
   Genes: WP_085420765.1

85. Methylmalonyl-CoA mutase
   Succinyl-CoA => (S)-Methylmalonyl-CoA  (cytosol)
   Genes: WP_085423652.1

86. Methylmalonyl-CoA decarboxylase, EC 4.1.1.9
   H+ + (S)-Methylmalonyl-CoA => CO2 + Propanoyl-CoA  (cytosol)

87. Phosphate acetyltransferase, EC 2.3.1.8
   Phosphate + Propanoyl-CoA => Coenzyme A + Propanoyl phosphate  (cytosol)

88. Propionate kinase, EC 2.7.2.15
   ADP + Propanoyl phosphate <=> ATP + Propionate (n-C3:0)  (cytosol)
   Genes: WP_085422091.1 or WP_085425143.1

89. Acetate-CoA ligase (ADP-forming), EC 6.2.1.13
   ATP + Coenzyme A + Propionate (n-C3:0) => ADP + Phosphate + Propanoyl-CoA  (cytosol)
   Genes: WP_085421588.1

90. Methylmalonyl-CoA epimerase, EC 5.1.99.1
   (R)-Methylmalonyl-CoA <=> (S)-Methylmalonyl-CoA  (cytosol)
   Genes: WP_085423068.1

91. Methylmalonyl-CoA mutase, EC 5.4.99.2
   Succinyl-CoA => (R)-Methylmalonyl-CoA  (cytosol)
   Genes: WP_085423652.1

92. D-mannonate hydrolyase, EC 4.2.1.8
   D-Mannonate => 2-Dehydro-3-deoxy-D-gluconate + H2O  (cytosol)
   Genes: WP_085422547.1 or WP_085423307.1

93. 2-dehydro-3-deoxygluconokinase, EC 2.7.1.45
   2-Dehydro-3-deoxy-D-gluconate + ATP => 2-Dehydro-3-deoxy-D-gluconate 6-phosphate + ADP + H+  (cytosol)
   Genes: WP_085424995.1

94. Maltooligosyltrehalose synthase (maltoheptaose)
   Maltoheptaose => Maltopentaosyltrehalose  (cytosol)
   Genes: WP_085420086.1

95. Maltooligosyltrehalose trehalohydrolase (maltopentaosyltrehalose)
   H2O + Maltopentaosyltrehalose => Maltopentaose + Trehalose  (cytosol)
   Genes: WP_085420765.1

96. Phosphofructokinase, EC 2.7.1.56
   ATP + D-Tagatose 6-phosphate => ADP + H+ + D-Tagatose 1,6-biphosphate  (cytosol)

97. Phosphoglycolate phosphatase, EC 3.1.3.18
   2-Phosphoglycolate + H2O => Glycolate + Phosphate  (cytosol)
   Genes: WP_085422465.1 or WP_085425090.1

98. Glycolate oxidase
   Glycolate + Ubiquinone-8 => Glyoxylate + Ubiquinol-8  (cytosol)
   Genes: WP_085422430.1 and WP_085422431.1 and WP_085422432.1

99. Glycolate oxidase
   Glycolate + Menaquinone 8 => Glyoxylate + Menaquinol 8  (cytosol)
   Genes: WP_085422430.1 and WP_085422431.1 and WP_085422432.1

100. Glycolate oxidase
   2-Demethylmenaquinone 8 + Glycolate => 2-Demethylmenaquinol 8 + Glyoxylate  (cytosol)
   Genes: WP_085422430.1 and WP_085422431.1 and WP_085422432.1

101. L-rhamnose isomerase, EC 5.3.1.14
   L-Rhamnose <=> L-Rhamnulose  (cytosol)
   Genes: WP_085424845.1

102. Rhamnulokinase, EC 2.7.1.5
   ATP + L-Rhamnulose => ADP + H+ + L-Rhamnulose 1-phosphate  (cytosol)

103. Sucrose hydrolyzing enzyme, EC 3.2.1.48
   H2O + Sucrose => D-Fructose + D-Glucose  (cytosol)
   Genes: WP_085421128.1

104. UDPglucose 4-epimerase, EC 5.1.3.2
   UDPglucose <=> UDPgalactose  (cytosol)
   Genes: WP_085420114.1 or WP_085422298.1 or WP_085423223.1 or WP_085424831.1 or WP_085424832.1

105. Uridine hydrolase, EC 3.2.2.3
   H2O + Uridine => D-Ribose + Uracil  (cytosol)
   Genes: WP_085421693.1 or WP_085424537.1

106. 4-methyl-2-oxopentaoate dehydrogenase (ferredoxin)
   4-Methyl-2-oxopentanoate + Coenzyme A + Ferredoxin (oxidized form 4:2) <=> CO2 + H+ + Isovaleryl-CoA + Ferredoxin (reduced form 4:2)  (cytosol)

107. Xylose isomerase, EC 5.3.1.5
   D-Xylose <=> D-Xylulose  (cytosol)
   Genes: WP_085420288.1

108. Xylulokinase, EC 2.7.1.17
   ATP + D-Xylulose => ADP + H+ + D-Xylulose 5-phosphate  (cytosol)
   Genes: WP_085420289.1 or WP_085424853.1

109. L-ribulose-phosphate 4-epimerase, EC 5.1.3.4
   L-Ribulose 5-phosphate <=> D-Xylulose 5-phosphate  (cytosol)
   Genes: WP_085424039.1

110. L-xylulokinase, EC 2.7.1.53
   ATP + L-Xylulose => ADP + H+ + L-Xylulose 5-phosphate  (cytosol)

111. L-xylulose 5-phosphate 3-epimerase, EC 5.1.3.22
   L-Xylulose 5-phosphate => L-Ribulose 5-phosphate  (cytosol)

112. Gamma-glutamyl-gamma aminobutyric acid dehydrogenase, EC 1.2.1.-
   Gamma-glutamyl-gamma-butyraldehyde + H2O + Nicotinamide adenine dinucleotide phosphate <=> Gamma-glutamyl-gamma aminobutyric acid + 2 H+ + Nicotinamide adenine dinucleotide phosphate - reduced  (cytosol)
   Genes: WP_085420712.1

113. Gamma-glutamyl-gamma-aminobutyric acid hydrolase, EC 3.5.1.94
   Gamma-glutamyl-gamma aminobutyric acid + H2O => 4-Aminobutanoate + L-Glutamate  (cytosol)
   Genes: WP_085420244.1

114. Gamma glutamyl putrescine synthase, EC 6.3.1.11
   ATP + L-Glutamate + Putrescine => ADP + Gamma-glutamyl-putrescine + H+ + Phosphate  (cytosol)
   Genes: WP_085422804.1

115. Gamma glutamyl putrescine oxidase
   Gamma-glutamyl-putrescine + H2O + O2 => Gamma-glutamyl-gamma-butyraldehyde + Hydrogen peroxide + Ammonium  (cytosol)
   Genes: WP_085422384.1